Phosphatidylinositol signaling pathway in Mytilus galloprovincialis

Class: Signal transduction. Proteins placed by automatic annotation (unreviewed entries).

Other members. Genes: MGAL_10B088583 (A0A8B6C747)
